A KEGG organism pathway
Organism: Entamoeba dispar (Eukaryotes > Protists > Amoebozoa > Entamoeba)
Projected from a reference pathway through KEGG orthologs, so not all of it need apply to this organism.

[Reactions]
* 5,6-Dihydrouracil <=> Uracil. 5,6-Dihydrouracil + NADP+ <=> Uracil + NADPH + H+ (R00978, EC 1.3.1.2). Catalysed by dihydropyrimidine dehydrogenase (NADP+): EDI_044620.
* 3-Aminopropanal => beta-Alanine. 3-Aminopropanal + NAD+ + H2O <=> beta-Alanine + NADH + H+ (R00904, EC 1.2.1.3). Catalysed by aldehyde dehydrogenase (NAD+): EDI_256950.
* 4-Aminobutyraldehyde => 4-Aminobutanoate. 4-Aminobutyraldehyde + NAD+ + H2O <=> 4-Aminobutanoate + NADH + H+ (R02549, EC 1.2.1.3). Catalysed by aldehyde dehydrogenase (NAD+): EDI_256950.

The pathway described above: beta-Alanine metabolism - Entamoeba dispar
KEGG pathway edi00410
Class: Metabolism > Metabolism of other amino acids
